Pathway: Fatty acid biosynthesis - Kosmotoga olearia
KEGG pathway kol00061
Organism: Kosmotoga olearia (Prokaryotes > Bacteria > Thermotogota > Kosmotoga)
Derived from the reference map by orthology, which does not show that the pathway is active here.
Class: Metabolism > Lipid metabolism

## Fatty acid biosynthesis, elongation (module M00083, complete in this genome)
Step 1: Acetyl-[acyl-carrier protein] + Malonyl-[acyl-carrier protein] => Acetoacetyl-[acp]. Acetyl-[acyl-carrier protein] + Malonyl-[acyl-carrier protein] <=> Acetoacetyl-[acp] + CO2 + Acyl-carrier protein (R04355, EC 2.3.1.179). Catalysed by 3-oxoacyl-[acyl-carrier-protein] synthase II: Kole_0973.
Step 2: Acetoacetyl-[acp] <=> (3R)-3-Hydroxybutanoyl-[acyl-carrier protein]. (3R)-3-Hydroxybutanoyl-[acyl-carrier protein] + NADP+ <=> Acetoacetyl-[acp] + NADPH + H+ (R04533, EC 1.1.1.100). Catalysed by 3-oxoacyl-[acyl-carrier protein] reductase: Kole_0050.
Step 3: (3R)-3-Hydroxybutanoyl-[acyl-carrier protein] <=> But-2-enoyl-[acyl-carrier protein]. (3R)-3-Hydroxybutanoyl-[acyl-carrier protein] <=> But-2-enoyl-[acyl-carrier protein] + H2O (R04428, EC 4.2.1.59). Catalysed by 3-hydroxyacyl-[acyl-carrier-protein] dehydratase: Kole_0968.
Step 4: But-2-enoyl-[acyl-carrier protein] <=> Butyryl-[acp]. Butyryl-[acp] + NAD+ <=> But-2-enoyl-[acyl-carrier protein] + NADH + H+ (R04429, EC 1.3.1.9). Catalysed by enoyl-[acyl-carrier protein] reductase II: Kole_0970.
Step 5: Butyryl-[acp] + Malonyl-[acyl-carrier protein] => 3-Oxohexanoyl-[acp]. Butyryl-[acp] + Malonyl-[acyl-carrier protein] <=> 3-Oxohexanoyl-[acp] + CO2 + Acyl-carrier protein (R04952, EC 2.3.1.179). Catalysed by 3-oxoacyl-[acyl-carrier-protein] synthase II: Kole_0973.
Step 6: 3-Oxohexanoyl-[acp] <=> (3R)-3-Hydroxyhexanoyl-[acyl-carrier protein]. (3R)-3-Hydroxyhexanoyl-[acyl-carrier protein] + NADP+ <=> 3-Oxohexanoyl-[acp] + NADPH + H+ (R04953, EC 1.1.1.100). Catalysed by 3-oxoacyl-[acyl-carrier protein] reductase: Kole_0050.
Step 7: (3R)-3-Hydroxyhexanoyl-[acyl-carrier protein] <=> trans-Hex-2-enoyl-[acp]. (3R)-3-Hydroxyhexanoyl-[acyl-carrier protein] <=> trans-Hex-2-enoyl-[acp] + H2O (R04954, EC 4.2.1.59). Catalysed by 3-hydroxyacyl-[acyl-carrier-protein] dehydratase: Kole_0968.
Step 8: trans-Hex-2-enoyl-[acp] <=> Hexanoyl-[acp]. Hexanoyl-[acp] + NAD+ <=> trans-Hex-2-enoyl-[acp] + NADH + H+ (R04955, EC 1.3.1.9). Catalysed by enoyl-[acyl-carrier protein] reductase II: Kole_0970.
Step 9: Hexanoyl-[acp] + Malonyl-[acyl-carrier protein] => 3-Oxooctanoyl-[acp]. Hexanoyl-[acp] + Malonyl-[acyl-carrier protein] <=> 3-Oxooctanoyl-[acp] + CO2 + Acyl-carrier protein (R04957, EC 2.3.1.179). Catalysed by 3-oxoacyl-[acyl-carrier-protein] synthase II: Kole_0973.
Step 10: 3-Oxooctanoyl-[acp] <=> (3R)-3-Hydroxyoctanoyl-[acyl-carrier protein]. (3R)-3-Hydroxyoctanoyl-[acyl-carrier protein] + NADP+ <=> 3-Oxooctanoyl-[acp] + NADPH + H+ (R04536, EC 1.1.1.100). Catalysed by 3-oxoacyl-[acyl-carrier protein] reductase: Kole_0050.
Step 11: (3R)-3-Hydroxyoctanoyl-[acyl-carrier protein] <=> trans-Oct-2-enoyl-[acp]. (3R)-3-Hydroxyoctanoyl-[acyl-carrier protein] <=> trans-Oct-2-enoyl-[acp] + H2O (R04537, EC 4.2.1.59). Catalysed by 3-hydroxyacyl-[acyl-carrier-protein] dehydratase: Kole_0968.
Step 12: trans-Oct-2-enoyl-[acp] <=> Octanoyl-[acp]. Octanoyl-[acp] + NAD+ <=> trans-Oct-2-enoyl-[acp] + NADH + H+ (R04958, EC 1.3.1.9). Catalysed by enoyl-[acyl-carrier protein] reductase II: Kole_0970.
Step 13: Octanoyl-[acp] + Malonyl-[acyl-carrier protein] => 3-Oxodecanoyl-[acp]. Octanoyl-[acp] + Malonyl-[acyl-carrier protein] <=> 3-Oxodecanoyl-[acp] + CO2 + Acyl-carrier protein (R04960, EC 2.3.1.179). Catalysed by 3-oxoacyl-[acyl-carrier-protein] synthase II: Kole_0973.
Step 14: 3-Oxodecanoyl-[acp] <=> (3R)-3-Hydroxydecanoyl-[acyl-carrier protein]. (3R)-3-Hydroxydecanoyl-[acyl-carrier protein] + NADP+ <=> 3-Oxodecanoyl-[acp] + NADPH (R04534, EC 1.1.1.100). Catalysed by 3-oxoacyl-[acyl-carrier protein] reductase: Kole_0050.
Step 15: (3R)-3-Hydroxydecanoyl-[acyl-carrier protein] <=> trans-Dec-2-enoyl-[acp]. (3R)-3-Hydroxydecanoyl-[acyl-carrier protein] <=> trans-Dec-2-enoyl-[acp] + H2O (R04535, EC 4.2.1.59). Catalysed by 3-hydroxyacyl-[acyl-carrier-protein] dehydratase: Kole_0968.
Step 16: trans-Dec-2-enoyl-[acp] <=> Decanoyl-[acp]. Decanoyl-[acp] + NAD+ <=> trans-Dec-2-enoyl-[acp] + NADH + H+ (R04961, EC 1.3.1.9). Catalysed by enoyl-[acyl-carrier protein] reductase II: Kole_0970.
Step 17: Decanoyl-[acp] + Malonyl-[acyl-carrier protein] => 3-Oxododecanoyl-[acp]. Decanoyl-[acp] + Malonyl-[acyl-carrier protein] <=> 3-Oxododecanoyl-[acp] + CO2 + Acyl-carrier protein (R04963, EC 2.3.1.179). Catalysed by 3-oxoacyl-[acyl-carrier-protein] synthase II: Kole_0973.
Step 18: 3-Oxododecanoyl-[acp] <=> (3R)-3-Hydroxydodecanoyl-[acyl-carrier protein]. (3R)-3-Hydroxydodecanoyl-[acyl-carrier protein] + NADP+ <=> 3-Oxododecanoyl-[acp] + NADPH + H+ (R04964, EC 1.1.1.100). Catalysed by 3-oxoacyl-[acyl-carrier protein] reductase: Kole_0050.
Step 19: (3R)-3-Hydroxydodecanoyl-[acyl-carrier protein] <=> trans-Dodec-2-enoyl-[acp]. (3R)-3-Hydroxydodecanoyl-[acyl-carrier protein] <=> trans-Dodec-2-enoyl-[acp] + H2O (R04965, EC 4.2.1.59). Catalysed by 3-hydroxyacyl-[acyl-carrier-protein] dehydratase: Kole_0968.
Step 20: trans-Dodec-2-enoyl-[acp] <=> Dodecanoyl-[acyl-carrier protein]. Dodecanoyl-[acyl-carrier protein] + NAD+ <=> trans-Dodec-2-enoyl-[acp] + NADH + H+ (R04724, EC 1.3.1.9). Catalysed by enoyl-[acyl-carrier protein] reductase II: Kole_0970.
Step 21: Dodecanoyl-[acyl-carrier protein] + Malonyl-[acyl-carrier protein] => 3-Oxotetradecanoyl-[acp]. Dodecanoyl-[acyl-carrier protein] + Malonyl-[acyl-carrier protein] <=> 3-Oxotetradecanoyl-[acp] + CO2 + Acyl-carrier protein (R04726, EC 2.3.1.179). Catalysed by 3-oxoacyl-[acyl-carrier-protein] synthase II: Kole_0973.
Step 22: 3-Oxotetradecanoyl-[acp] <=> (3R)-3-Hydroxytetradecanoyl-[acyl-carrier protein]. (3R)-3-Hydroxytetradecanoyl-[acyl-carrier protein] + NADP+ <=> 3-Oxotetradecanoyl-[acp] + NADPH + H+ (R04566, EC 1.1.1.100). Catalysed by 3-oxoacyl-[acyl-carrier protein] reductase: Kole_0050.
Step 23: (3R)-3-Hydroxytetradecanoyl-[acyl-carrier protein] <=> trans-Tetradec-2-enoyl-[acp]. (3R)-3-Hydroxytetradecanoyl-[acyl-carrier protein] <=> trans-Tetradec-2-enoyl-[acp] + H2O (R04568, EC 4.2.1.59). Catalysed by 3-hydroxyacyl-[acyl-carrier-protein] dehydratase: Kole_0968.
Step 24: trans-Tetradec-2-enoyl-[acp] <=> Tetradecanoyl-[acp]. Tetradecanoyl-[acp] + NAD+ <=> trans-Tetradec-2-enoyl-[acp] + NADH + H+ (R04966, EC 1.3.1.9). Catalysed by enoyl-[acyl-carrier protein] reductase II: Kole_0970.
Step 25: Tetradecanoyl-[acp] + Malonyl-[acyl-carrier protein] => 3-Oxohexadecanoyl-[acp]. Tetradecanoyl-[acp] + Malonyl-[acyl-carrier protein] <=> 3-Oxohexadecanoyl-[acp] + CO2 + Acyl-carrier protein (R04968, EC 2.3.1.179). Catalysed by 3-oxoacyl-[acyl-carrier-protein] synthase II: Kole_0973.
Step 26: 3-Oxohexadecanoyl-[acp] <=> (3R)-3-Hydroxypalmitoyl-[acyl-carrier protein]. (3R)-3-Hydroxypalmitoyl-[acyl-carrier protein] + NADP+ <=> 3-Oxohexadecanoyl-[acp] + NADPH + H+ (R04543, EC 1.1.1.100). Catalysed by 3-oxoacyl-[acyl-carrier protein] reductase: Kole_0050.
Step 27: (3R)-3-Hydroxypalmitoyl-[acyl-carrier protein] <=> trans-Hexadec-2-enoyl-[acp]. (3R)-3-Hydroxypalmitoyl-[acyl-carrier protein] <=> trans-Hexadec-2-enoyl-[acp] + H2O (R04544, EC 4.2.1.59). Catalysed by 3-hydroxyacyl-[acyl-carrier-protein] dehydratase: Kole_0968.
Step 28: trans-Hexadec-2-enoyl-[acp] <=> Hexadecanoyl-[acp]. Hexadecanoyl-[acp] + NAD+ <=> trans-Hexadec-2-enoyl-[acp] + NADH + H+ (R04969, EC 1.3.1.9). Catalysed by enoyl-[acyl-carrier protein] reductase II: Kole_0970.

## Fatty acid biosynthesis, initiation (module M00082, partly present)
Step 1: Acetyl-CoA <=> Malonyl-CoA. Reaction R00742. No gene is listed for this step.
Step 2: Malonyl-CoA => Malonyl-[acyl-carrier protein]. Malonyl-CoA + Acyl-carrier protein <=> CoA + Malonyl-[acyl-carrier protein] (R01626, EC 2.3.1.39). Catalysed by [acyl-carrier-protein] S-malonyltransferase: Kole_0971.
Step 3: From the substrate of step 1: Acetyl-CoA => Acetyl-[acyl-carrier protein]. Reaction R01624. No gene is listed for this step.
Step 4: Acetyl-[acyl-carrier protein] + Malonyl-[acyl-carrier protein] => Acetoacetyl-[acp]. Reaction R04355 (Kole_0973), as in step 1 of module M00083.
- Alternative to steps 3-4: Acetyl-CoA + Malonyl-[acyl-carrier protein] => Acetoacetyl-[acp]. Acetyl-CoA + Malonyl-[acyl-carrier protein] <=> Acetoacetyl-[acp] + CoA + CO2 (R10707, EC 2.3.1.180). Catalysed by 3-oxoacyl-[acyl-carrier-protein] synthase III: Kole_0969.

## Further reactions
- Acyl-[acyl-carrier protein] + Malonyl-[acyl-carrier protein] => 3-Oxoacyl-[acyl-carrier protein]. Acyl-[acyl-carrier protein] + Malonyl-[acyl-carrier protein] <=> 3-Oxoacyl-[acyl-carrier protein] + CO2 + Acyl-carrier protein (R02768, EC 2.3.1.179). Catalysed by 3-oxoacyl-[acyl-carrier-protein] synthase II: Kole_0973.
- 3-Oxoacyl-[acyl-carrier protein] <=> (3R)-3-Hydroxyacyl-[acyl-carrier protein]. (3R)-3-Hydroxyacyl-[acyl-carrier protein] + NADP+ <=> 3-Oxoacyl-[acyl-carrier protein] + NADPH + H+ (R02767, EC 1.1.1.100). Catalysed by 3-oxoacyl-[acyl-carrier protein] reductase: Kole_0050.
- (3R)-3-Hydroxyacyl-[acyl-carrier protein] <=> trans-2,3-Dehydroacyl-[acyl-carrier protein]. (3R)-3-Hydroxyacyl-[acyl-carrier protein] <=> trans-2,3-Dehydroacyl-[acyl-carrier protein] + H2O (R10208, EC 4.2.1.59). Catalysed by 3-hydroxyacyl-[acyl-carrier-protein] dehydratase: Kole_0968.
- trans-2,3-Dehydroacyl-[acyl-carrier protein] <=> Acyl-[acyl-carrier protein]. Acyl-[acyl-carrier protein] + NAD+ <=> trans-2,3-Dehydroacyl-[acyl-carrier protein] + NADH + H+ (R01403, EC 1.3.1.9). Catalysed by enoyl-[acyl-carrier protein] reductase II: Kole_0970.
- Hexadecanoyl-[acp] + Malonyl-[acyl-carrier protein] => 3-Oxostearoyl-[acp]. Hexadecanoyl-[acp] + Malonyl-[acyl-carrier protein] <=> 3-Oxostearoyl-[acp] + Acyl-carrier protein + CO2 (R07762, EC 2.3.1.179). Catalysed by 3-oxoacyl-[acyl-carrier-protein] synthase II: Kole_0973.
- 3-Oxostearoyl-[acp] <=> (3R)-3-Hydroxyoctadecanoyl-[acyl-carrier protein]. 3-Oxostearoyl-[acp] + NADPH + H+ <=> (3R)-3-Hydroxyoctadecanoyl-[acyl-carrier protein] + NADP+ (R07763, EC 1.1.1.100). Catalysed by 3-oxoacyl-[acyl-carrier protein] reductase: Kole_0050.
- (3R)-3-Hydroxyoctadecanoyl-[acyl-carrier protein] <=> (2E)-Octadecenoyl-[acp]. (3R)-3-Hydroxyoctadecanoyl-[acyl-carrier protein] <=> (2E)-Octadecenoyl-[acp] + H2O (R07764, EC 2.3.1.-, 4.2.1.-). Catalysed by 3-hydroxyacyl-[acyl-carrier-protein] dehydratase: Kole_0968.
- (2E)-Octadecenoyl-[acp] <=> Octadecanoyl-[acyl-carrier protein]. (2E)-Octadecenoyl-[acp] + NADH + H+ <=> Octadecanoyl-[acyl-carrier protein] + NAD+ (R07765, EC 1.3.1.9). Catalysed by enoyl-[acyl-carrier protein] reductase II: Kole_0970.

## Other genes on the map
- Kole_0972: acyl carrier protein [K02078]
- Kole_1475: acyl carrier protein [K02078]

## Modules complete in this genome
- Fatty acid biosynthesis, elongation (M00083)
